Pathway: Mannose type O-glycan biosynthesis - Patella vulgata (common limpet)
KEGG pathway pvul00515
Organism: Patella vulgata (common limpet) (Eukaryotes > Animals > other Protostomes > Mollusks)
Projected from a reference pathway through KEGG orthologs, so not all of it need apply to this organism.
Only part of this genome's gene assignments is listed here.
Class: Metabolism > Glycan biosynthesis and metabolism

[O-glycan biosynthesis, mannose type (core M3) (module M00872, partly present)]
1. Dolichyl phosphate D-mannose + [Protein]-L-serine => (Man)1 (Ser/Thr)1. Reaction R07620.
2. (Man)1 (Ser/Thr)1 => (GlcNAc)1 (Man)1 (Ser/Thr)1. UDP-N-acetyl-D-glucosamine + G13027 <=> UDP + G13087 (R11407, EC 2.4.1.312). Catalysed by protein O-mannose beta-1,4-N-acetylglucosaminyltransferase: 126828254.
3. (GlcNAc)1 (Man)1 (Ser/Thr)1 => O-mannose core M3. G13087 + UDP-N-acetyl-D-galactosamine <=> O-mannose core M3 + UDP (R12292, EC 2.4.1.313). Catalysed by beta-1,3-N-acetylgalactosaminyltransferase 2: 126829342.
4. O-mannose core M3 => Phospho-core M3. O-mannose core M3 + ATP <=> Phospho-core M3 + ADP (R12293, EC 2.7.1.183). Catalysed by glycoprotein-mannosyl O6-kinase: 126816377.
5. New starting compound: CTP + D-Ribitol 5-phosphate => CDP-ribitol. CTP + D-Ribitol 5-phosphate <=> Diphosphate + CDP-ribitol (R02921, EC 2.7.7.40). Catalysed by D-ribitol-5-phosphate cytidylyltransferase: 126820761.
6. CDP-ribitol + Phospho-core M3 => (GalNAc)1 (GlcNAc)1 (Man)1 (Rib-ol)1 (P)2 (Ser/Thr)1. Phospho-core M3 + CDP-ribitol <=> G13093 + CMP (R12294, EC 2.7.8.-). Catalysed by fukutin: 126818163.
7. (GalNAc)1 (GlcNAc)1 (Man)1 (Rib-ol)1 (P)2 (Ser/Thr)1 => (GalNAc)1 (GlcNAc)1 (Man)1 (Rib-ol)2 (P)3 (Ser/Thr)1. G13093 + CDP-ribitol <=> G13094 + CMP (R12295, EC 2.7.8.-). Catalysed by fukutin-related protein: 126819041.
8. (GalNAc)1 (GlcNAc)1 (Man)1 (Rib-ol)2 (P)3 (Ser/Thr)1 => (GalNAc)1 (GlcNAc)1 (Man)1 (Rib-ol)2 (Xyl)1 (P)3 (Ser/Thr)1. UDP-D-xylose + G13094 <=> UDP + G13095 (R12244, EC 2.4.2.61). Catalysed by alpha-dystroglycan beta1,4-xylosyltransferase: 126826885.
9. (GalNAc)1 (GlcNAc)1 (Man)1 (Rib-ol)2 (Xyl)1 (P)3 (Ser/Thr)1 => (GalNAc)1 (GlcA)1 (GlcNAc)1 (Man)1 (Rib-ol)2 (Xyl)1 (P)3 (Ser/Thr)1. G13095 + UDP-D-glucuronate <=> G13096 + UDP (R12296, EC 2.4.1.-). Catalysed by beta-1,4-glucuronyltransferase 1: 126820594.
10. (GalNAc)1 (GlcA)1 (GlcNAc)1 (Man)1 (Rib-ol)2 (Xyl)1 (P)3 (Ser/Thr)1 => (GalNAc)1 (GlcA)1 (GlcNAc)1 (Man)1 (Rib-ol)2 (Xyl)2 (P)3 (Ser/Thr)1. G13096 + UDP-D-xylose <=> G13097 + UDP (R12297, EC 2.4.2.-). Catalysed by glycosyltransferase-like protein LARGE: 126823882.
11. (GalNAc)1 (GlcA)1 (GlcNAc)1 (Man)1 (Rib-ol)2 (Xyl)2 (P)3 (Ser/Thr)1 => (GalNAc)1 (GlcA)2 (GlcNAc)1 (Man)1 (Rib-ol)2 (Xyl)2 (P)3 (Ser/Thr)1. G13097 + UDP-D-glucuronate <=> G13098 + UDP (R12298, EC 2.4.1.-). Catalysed by glycosyltransferase-like protein LARGE: 126823882.

[Further reactions]
- (Man)1 (Ser/Thr)1 => (GlcNAc)1 (Man)1 (Ser/Thr)1. UDP-N-acetyl-D-glucosamine + G13027 <=> UDP + G13026 (R07619, EC 2.4.1.-). Catalysed by beta-1,2-N-acetylglucosaminyltransferase: 126819085.

[Other genes on the map]
- 126814039: alpha-(1,3)-fucosyltransferase C [K03663; EC 2.4.1.152]
- 126811034: beta-1,4-galactosyltransferase 1-like [K07966; EC 2.4.1.22, 2.4.1.90, 2.4.1.38, 2.4.1.-]
- 126811036: beta-1,4-galactosyltransferase 1 isoform X1 [K07966; EC 2.4.1.22, 2.4.1.90, 2.4.1.38, 2.4.1.-]
- 126810746: beta-1,4-galactosyltransferase 2 [K07967; EC 2.4.1.22, 2.4.1.90, 2.4.1.38, 2.4.1.-]
- 126831589: beta-1,4-galactosyltransferase 3 [K07968; EC 2.4.1.90, 2.4.1.38, 2.4.1.-]
